Protein modification > targeting peptide maturation > endomembrane system > SPC endoplasmic signal peptidase complex > component SPCs2
Oryza brachyantha, MapMan bin assignment (PLAZA 5.0)

Identifier: 18.11.1.1.3
Parent bin: Protein modification > targeting peptide maturation > endomembrane system > SPC endoplasmic signal peptidase complex

Genes assigned to this bin (2):
- LOC102722849 (probable signal peptidase complex subunit 2)
- OB02G28560
